3',5'-cyclic AMP degradation in Melopsittacus undulatus

Class: Purine metabolism. Proteins placed by automatic annotation (unreviewed entries).

Sub-pathway: AMP from 3',5'-cyclic AMP
Step 1 of 1: 3',5'-cyclic-AMP phosphodiesterase (EC 3.1.4.53). Genes: ENSMUNG00000007769.2 (A0A8C6J8N4), PDE4B (A0A8C6JRF0), PDE4D (A0A8C6JSU9), ENSMUNG00000013396.2 (A0A8C6JT59), LOC101876979 (A0A8C6K2Y3)
  3',5'-cyclic AMP + H2O = AMP + H(+) [RHEA:25277]

Not placed at a step:
Other members. Genes: LOC101874123 (A0A8C6ITR6)
